Benzoate degradation - Glaciihabitans sp. INWT7
KEGG pathway gln00362
Organism: Glaciihabitans sp. INWT7 (Prokaryotes > Bacteria > Actinomycetota > Glaciihabitans)
Projected from a reference pathway through KEGG orthologs, so not all of it need apply to this organism.
Class: Metabolism > Xenobiotics biodegradation and metabolism

Reactions
- Catechol => 2-Hydroxymuconate semialdehyde. Catechol + Oxygen <=> 2-Hydroxymuconate semialdehyde (R00816, EC 1.13.11.2). Catalysed by catechol 2,3-dioxygenase: F1C58_15205.
- 2-Hydroxymuconate semialdehyde => 2-Hydroxymuconate. 2-Hydroxymuconate semialdehyde + NAD+ + H2O <=> 2-Hydroxymuconate + NADH + H+ (R02762, EC 1.2.1.85). Catalysed by aminomuconate-semialdehyde/2-hydroxymuconate-6-semialdehyde dehydrogenase: F1C58_04490.
- 3-Oxoadipyl-CoA => Succinyl-CoA + Acetyl-CoA. Succinyl-CoA + Acetyl-CoA <=> CoA + 3-Oxoadipyl-CoA (R00829, EC 2.3.1.16). Catalysed by acetyl-CoA acyltransferase: F1C58_08485, F1C58_11530.
- 3-Oxopimeloyl-CoA => Glutaryl-CoA. 3-Oxopimeloyl-CoA + CoA <=> Glutaryl-CoA + Acetyl-CoA (R05586, EC 2.3.1.16). Catalysed by acetyl-CoA acyltransferase: F1C58_08485, F1C58_11530.
- Glutaryl-CoA => Crotonoyl-CoA. Glutaryl-CoA + Electron-transferring flavoprotein <=> Crotonoyl-CoA + Reduced electron-transferring flavoprotein + CO2 (R02488, EC 1.3.8.6). Catalysed by glutaryl-CoA dehydrogenase: F1C58_00230, F1C58_03105, F1C58_13045.
- Crotonoyl-CoA => (S)-3-Hydroxybutanoyl-CoA. (S)-3-Hydroxybutanoyl-CoA <=> Crotonoyl-CoA + H2O (R03026, EC 4.2.1.17). Catalysed by enoyl-CoA hydratase: F1C58_10015.
- Acetoacetyl-CoA => Acetyl-CoA. 2 Acetyl-CoA <=> CoA + Acetoacetyl-CoA (R00238, EC 2.3.1.16, 2.3.1.9). Catalysed by acetyl-CoA C-acetyltransferase: F1C58_01010; acetyl-CoA acyltransferase: F1C58_08485, F1C58_11530.
- 3-Sulfocatechol => 2-Hydroxymuconate. 3-Sulfocatechol + Oxygen + H2O <=> 2-Hydroxymuconate + Sulfite (R07795, EC 1.13.11.2). Catalysed by catechol 2,3-dioxygenase: F1C58_15205.
